Organism: Miscanthus sinensis
Source: MapMan bin assignment (PLAZA 5.0)

NADH:cytochrome-b5 reductase (4):
Misin05G309200, Misin06G078100, Misin06G300800, Misin17G179600

Shuttle hemoprotein (10):
Misin01G060200, Misin01G175800, Misin04G072900, Misin17G015400, Misin14G074100, MisinT178600, MisinT330800, Misin06G384600, Misin16G010500, Misin08G222300

MapMan bin: Cell wall organisation > cutin and suberin > cuticular lipid formation > alkane-forming pathway > CER1-CER3 alkane-forming complex > electron supply module
Identifier: 21.9.1.7.1.3
Parent bin: Cell wall organisation > cutin and suberin > cuticular lipid formation > alkane-forming pathway > CER1-CER3 alkane-forming complex
Child terms with annotated genes: Cell wall organisation > cutin and suberin > cuticular lipid formation > alkane-forming pathway > CER1-CER3 alkane-forming complex > electron supply module > NADH:cytochrome-b5 reductase (CBR) (4); Cell wall organisation > cutin and suberin > cuticular lipid formation > alkane-forming pathway > CER1-CER3 alkane-forming complex > electron supply module > electron shuttle hemoprotein (Cyt-b5) (10)
